7-cyano-7-deazaguanine biosynthesis in Paenibacillus protaetiae

Class: Purine metabolism. Proteins placed by automatic annotation (unreviewed entries).

Member: 6-carboxytetrahydropterin synthase (EC 4.1.2.50). Genes: queD (ET464_01280, A0A4P6EX92)
  7,8-dihydroneopterin 3'-triphosphate + H2O = 6-carboxy-5,6,7,8-tetrahydropterin + triphosphate + acetaldehyde + 2 H(+) [RHEA:27966]
Member: 7-carboxy-7-deazaguanine synthase (EC 4.3.99.3). Genes: queE (ET464_01285, A0A4V0YFN1)
  6-carboxy-5,6,7,8-tetrahydropterin + H(+) = 7-carboxy-7-carbaguanine + NH4(+) [RHEA:27974]
Member: 7-cyano-7-deazaguanine synthase (EC 6.3.4.20). Genes: queC (ET464_01275, A0A4P6ERQ6)
  7-carboxy-7-carbaguanine + NH4(+) + 2 ATP = 7-cyano-7-carbaguanine + 2 AMP + 2 diphosphate + 2 H(+) [RHEA:27982]
